NAD(+) biosynthesis in Labilibaculum antarcticum

Class: Cofactor biosynthesis. Proteins placed by automatic annotation (unreviewed entries).

Sub-pathway: iminoaspartate from L-aspartate (oxidase route)
Step 1 of 1: L-aspartate oxidase (EC 1.4.3.16). Genes: ALGA_0611 (A0A1Y1CI83)
  L-aspartate + O2 = iminosuccinate + H2O2 [RHEA:25876]

Sub-pathway: nicotinate D-ribonucleotide from nicotinate
Step 1 of 1: nicotinate phosphoribosyltransferase (EC 6.3.4.21). Genes: ALGA_2482 (A0A1Y1CKH2)
  5-phospho-alpha-D-ribose 1-diphosphate + nicotinate + ATP + H2O = nicotinate beta-D-ribonucleotide + ADP + phosphate + diphosphate [RHEA:36163]

Sub-pathway: quinolinate from iminoaspartate
Step 1 of 1: quinolinate synthase (EC 2.5.1.72). Genes: nadA (ALGA_3732, A0A1Y1CP38)
  iminosuccinate + dihydroxyacetone phosphate = quinolinate + phosphate + 2 H2O + H(+) [RHEA:25888]

Sub-pathway: nicotinate D-ribonucleotide from quinolinate
Step 1 of 1: nicotinate-nucleotide diphosphorylase (carboxylating) (EC 2.4.2.19). Genes: ALGA_0612 (A0A1Y1CG38)
  nicotinate beta-D-ribonucleotide + CO2 + diphosphate = quinolinate + 5-phospho-alpha-D-ribose 1-diphosphate + 2 H(+) [RHEA:12733]

Sub-pathway: deamido-NAD(+) from nicotinate D-ribonucleotide
Step 1 of 1: nicotinate-nucleotide adenylyltransferase (EC 2.7.7.18). Genes: nadD (ALGA_2649, A0A1Y1CLV8)
  nicotinate beta-D-ribonucleotide + ATP + H(+) = deamido-NAD(+) + diphosphate [RHEA:22860]

Sub-pathway: NAD(+) from deamido-NAD(+) (L-Gln route)
Step 1 of 1: NAD(+) synthase (glutamine-hydrolyzing) (EC 6.3.5.1). Genes: nadE (ALGA_2377, A0A1Y1CK56)
  deamido-NAD(+) + L-glutamine + ATP + H2O = L-glutamate + AMP + diphosphate + NAD(+) + H(+) [RHEA:24384]
